Alanine, aspartate and glutamate metabolism - Pieris brassicae (large cabbage white)
KEGG pathway pbx00250
Organism: Pieris brassicae (large cabbage white) (Eukaryotes > Animals > Insects > Lepidoptera)
Genes are placed on KEGG's reference pathway by orthology. The organism may not use every step.
Class: Metabolism > Amino acid metabolism

## GABA (gamma-Aminobutyrate) shunt (module M00027, complete in this genome)
(1) L-Glutamate => 4-Aminobutanoate. L-Glutamate <=> 4-Aminobutanoate + CO2 (R00261, EC 4.1.1.15). Catalysed by glutamate decarboxylase: Gad1 (123717583).
(2) 4-Aminobutanoate <=> Succinate semialdehyde. 4-Aminobutanoate + 2-Oxoglutarate <=> Succinate semialdehyde + L-Glutamate (R01648, EC 2.6.1.19). Catalysed by 4-aminobutyrate aminotransferase / (S)-3-amino-2-methylpropionate transaminase: Gabat (123710576).
(3) Succinate semialdehyde => Succinate. Succinate semialdehyde + NAD+ + H2O <=> Succinate + NADH + H+ (R00713, EC 1.2.1.24). Catalysed by succinate-semialdehyde dehydrogenase: Ssadh (123713675).

## Further reactions
* L-Glutamate <=> Ammonia + 2-Oxoglutarate. L-Glutamate + NAD+ + H2O <=> 2-Oxoglutarate + Ammonia + NADH + H+ (R00243, EC 1.4.1.3). Catalysed by glutamate dehydrogenase (NAD(P)+): 123711853, Gdh (123714384).
* L-Glutamine + 2-Oxoglutarate => L-Glutamate. 2 L-Glutamate + NAD+ <=> L-Glutamine + 2-Oxoglutarate + NADH + H+ (R00093, EC 1.4.1.14). Catalysed by glutamate synthase (NADH): Gogat (123714623).
* L-Glutamate <=> Ammonia + 2-Oxoglutarate. L-Glutamate + NADP+ + H2O <=> 2-Oxoglutarate + Ammonia + NADPH + H+ (R00248, EC 1.4.1.3). Catalysed by glutamate dehydrogenase (NAD(P)+): 123711853, Gdh.
* L-Glutamate => L-Glutamine. ATP + L-Glutamate + Ammonia <=> ADP + Orthophosphate + L-Glutamine (R00253, EC 6.3.1.2). Catalysed by glutamine synthetase: 123707309, 123718498, 123718552, 123720228, 123720639.
* L-Glutamine => Ammonia + L-Glutamate. L-Glutamine + H2O <=> L-Glutamate + Ammonia (R00256, EC 3.5.1.2, 6.3.5.5). Catalysed by glutaminase: GLS (123716769); carbamoyl-phosphate synthase / aspartate carbamoyltransferase / dihydroorotase: rudimentary (123710880).
* L-Glutamine => Carbamoyl phosphate. 2 ATP + L-Glutamine + HCO3- + H2O <=> 2 ADP + Orthophosphate + L-Glutamate + Carbamoyl phosphate (R00575, EC 6.3.5.5). Catalysed by carbamoyl-phosphate synthase / aspartate carbamoyltransferase / dihydroorotase: rudimentary.
* 2-Oxoglutaramate => 2-Oxoglutarate. 2-Oxoglutaramate + H2O <=> 2-Oxoglutarate + Ammonia (R00269, EC 3.5.1.3). Catalysed by omega-amidase: 123706872.
* L-Glutamine => D-Glucosamine 6-phosphate. L-Glutamine + D-Fructose 6-phosphate <=> L-Glutamate + D-Glucosamine 6-phosphate (R00768, EC 2.6.1.16). Catalysed by glutamine---fructose-6-phosphate transaminase (isomerizing): 123717791.
* L-Glutamine => 5-Phosphoribosylamine. 5-Phosphoribosylamine + Diphosphate + L-Glutamate <=> L-Glutamine + 5-Phospho-alpha-D-ribose 1-diphosphate + H2O (R01072, EC 2.4.2.14). Catalysed by amidophosphoribosyltransferase: 123711860.
* (S)-1-Pyrroline-5-carboxylate <=> L-Glutamate. (S)-1-Pyrroline-5-carboxylate + NAD+ + 2 H2O <=> L-Glutamate + NADH + H+ (R00707, EC 1.2.1.88). Catalysed by 1-pyrroline-5-carboxylate dehydrogenase: P5CDh1 (123713607).
* (S)-1-Pyrroline-5-carboxylate <=> L-Glutamate. (S)-1-Pyrroline-5-carboxylate + NADP+ + 2 H2O <=> L-Glutamate + NADPH + H+ (R00708, EC 1.2.1.88). Catalysed by 1-pyrroline-5-carboxylate dehydrogenase: P5CDh1.
* L-Alanine <=> Pyruvate. L-Alanine + 2-Oxoglutarate <=> Pyruvate + L-Glutamate (R00258, EC 2.6.1.2). Catalysed by alanine transaminase: 123715533.
* L-Alanine => Pyruvate. L-Alanine + Glyoxylate <=> Pyruvate + Glycine (R00369, EC 2.6.1.44). Catalysed by alanine-glyoxylate transaminase / (R)-3-amino-2-methylpropionate-pyruvate transaminase: 123715367; alanine-glyoxylate transaminase / serine-glyoxylate transaminase / serine-pyruvate transaminase: Agxt (123710329).
* 2-Oxosuccinamate => Oxaloacetate. 2-Oxosuccinamate + H2O <=> Oxaloacetate + Ammonia (R00348, EC 3.5.1.3). Catalysed by omega-amidase: 123706872.
* L-Aspartate <=> Oxaloacetate. L-Aspartate + 2-Oxoglutarate <=> Oxaloacetate + L-Glutamate (R00355, EC 2.6.1.1). Catalysed by aspartate aminotransferase, cytoplasmic: Got1 (123708454); aspartate aminotransferase, mitochondrial: Got2 (123707281).
* D-Aspartate => Oxaloacetate. D-Aspartate + H2O + Oxygen <=> Oxaloacetate + Ammonia + Hydrogen peroxide (R00359, EC 1.4.3.1). Catalysed by D-aspartate oxidase: Daao1 (123711869).
* L-Asparagine => L-Aspartate. L-Asparagine + H2O <=> L-Aspartate + Ammonia (R00485, EC 3.5.1.1). Catalysed by L-asparaginase / beta-aspartyl-peptidase: 123708833.
* L-Aspartate <=> L-Asparagine. ATP + L-Aspartate + L-Glutamine + H2O <=> AMP + Diphosphate + L-Asparagine + L-Glutamate (R00578, EC 6.3.5.4). Catalysed by asparagine synthase (glutamine-hydrolysing): AsnS (123713488).
* L-Aspartate => N6-(1,2-Dicarboxyethyl)-AMP. GTP + IMP + L-Aspartate <=> GDP + Orthophosphate + N6-(1,2-Dicarboxyethyl)-AMP (R01135, EC 6.3.4.4). Catalysed by adenylosuccinate synthase: Adss (123720462).
* N6-(1,2-Dicarboxyethyl)-AMP => Fumarate. N6-(1,2-Dicarboxyethyl)-AMP <=> Fumarate + AMP (R01083, EC 4.3.2.2). Catalysed by adenylosuccinate lyase: Adsl (123708198).
* L-Aspartate => N-Carbamoyl-L-aspartate. Carbamoyl phosphate + L-Aspartate <=> Orthophosphate + N-Carbamoyl-L-aspartate (R01397, EC 2.1.3.2). Catalysed by carbamoyl-phosphate synthase / aspartate carbamoyltransferase / dihydroorotase: rudimentary.
* L-Aspartate => N-(L-Arginino)succinate. ATP + L-Citrulline + L-Aspartate <=> AMP + Diphosphate + N-(L-Arginino)succinate (R01954, EC 6.3.4.5). Catalysed by argininosuccinate synthase: Ass (123707546).
* N-(L-Arginino)succinate => Fumarate. N-(L-Arginino)succinate <=> Fumarate + L-Arginine (R01086, EC 4.3.2.1). Catalysed by argininosuccinate lyase: Argl (123711093).

## Compounds on the reference map, across all species
Ammonia; Pyruvate; L-Glutamate; 2-Oxoglutarate; Oxaloacetate; L-Alanine; Succinate; L-Aspartate; L-Glutamine; Fumarate; L-Asparagine; Citrate; Carbamoyl phosphate; Succinate semialdehyde; 4-Aminobutanoate; D-Glucosamine 6-phosphate; D-Aspartate; N-Carbamoyl-L-aspartate; 2-Oxoglutaramate; N-Acetyl-L-aspartate; 2-Oxosuccinamate; 5-Phosphoribosylamine; N-(L-Arginino)succinate; N6-(1,2-Dicarboxyethyl)-AMP; (S)-1-Pyrroline-5-carboxylate; N-Acetylaspartylglutamate; beta-Citryl-L-glutamate; N-Acetylaspartylglutamylglutamate

## Modules complete in this genome
* GABA (gamma-Aminobutyrate) shunt (M00027)

## Related pathways
* Glycolysis / Gluconeogenesis; Citrate cycle (TCA cycle); Arginine biosynthesis; Purine metabolism; Pyrimidine metabolism; Glycine, serine and threonine metabolism; Arginine and proline metabolism; Histidine metabolism; beta-Alanine metabolism; D-Amino acid metabolism; Glutathione metabolism; Amino sugar and nucleotide sugar metabolism; Pyruvate metabolism; Glyoxylate and dicarboxylate metabolism; Butanoate metabolism; Nicotinate and nicotinamide metabolism; Pantothenate and CoA biosynthesis; Porphyrin metabolism; Nitrogen metabolism
